Organism: Mus musculus (translated from human by orthology)
Evidence: text mining, prediction, high-throughput screens or automatic expansion of pathway diagrams; not curated as such by hand

Text-mined or predicted regulation:
- Fos (Protein c-Fos) regulates transcription of [this gene product] [PAZAR, DoRothEA confidence D; PMID 20139302]
- Transcription factors without a cited paper, each regulates transcription of [this gene product]: Atf1, Cebpz, Irf3, Nfkb1, Rfx5, Sp2 [ReMap, DoRothEA confidence D]; Ctcf, Egr1, Ets1, Gata3 [PAZAR, DoRothEA confidence D]

Target: Ppp1r3f
Identifier: Q9JIG4
Protein name: Protein phosphatase 1 regulatory subunit 3F